Organism: Homo sapiens
Modification: phosphorylation
Evidence: text mining, prediction, high-throughput screens or automatic expansion of pathway diagrams; not curated as such by hand; the effect may be indirect

Proteins and sites reported downstream:
- GRIA1: Ser863 [REACH; PMID 20202754]
- GSK3B: Ser9 [REACH; PMID 29665837]
- TP53: Ser15 [REACH; PMID 33161156]

Upstream protein: CXCR2
Protein name: C-X-C chemokine receptor type 2